Lipid IV(A) biosynthesis in Brassica napus

Class: Glycolipid biosynthesis. Proteins placed by automatic annotation (unreviewed entries).

Sub-pathway: lipid IV(A) from (3R)-3-hydroxytetradecanoyl-[acyl-carrier-protein] and UDP-N-acetyl-alpha-D-glucosamine
Step 2 of 6: UDP-3-O-acyl-N-acetylglucosamine deacetylase (EC 3.5.1.108). Genes: BnaCnng04790D (GSBRNA2T00026654001, A0A078GGV3), BnaA08g19230D (GSBRNA2T00059966001, A0A078HCK4)
  a UDP-3-O-[(3R)-3-hydroxyacyl]-N-acetyl-alpha-D-glucosamine + H2O = a UDP-3-O-[(3R)-3-hydroxyacyl]-alpha-D-glucosamine + acetate [RHEA:67816]

Not placed at a step:
Other members. Genes: BnaA02g22590D (GSBRNA2T00084838001, A0A078FPX7)
